L-proline biosynthesis in Microbacterium mitrae

Class: Amino-acid biosynthesis. Proteins placed by automatic annotation (unreviewed entries).

Sub-pathway: L-glutamate 5-semialdehyde from L-glutamate
Step 1 of 2: glutamate 5-kinase (EC 2.7.2.11). Genes: proB (FVP60_01375, A0A5C8HQW9)
  L-glutamate + ATP = L-glutamyl 5-phosphate + ADP [RHEA:14877]
Step 2 of 2: glutamate-5-semialdehyde dehydrogenase (EC 1.2.1.41). Genes: proA (FVP60_01370, A0A5C8HRP6)
  L-glutamate 5-semialdehyde + phosphate + NADP(+) = L-glutamyl 5-phosphate + NADPH + H(+) [RHEA:19541]

Sub-pathway: L-proline from L-glutamate 5-semialdehyde
Step 1 of 1: pyrroline-5-carboxylate reductase (EC 1.5.1.2). Genes: proC (FVP60_05425, A0A5C8HSD0)
  L-proline + NAD(+) = (S)-1-pyrroline-5-carboxylate + NADH + 2 H(+) [RHEA:14105]
  L-proline + NADP(+) = (S)-1-pyrroline-5-carboxylate + NADPH + 2 H(+) [RHEA:14109]

Not placed at a step:
Other members. Genes: rocD (FVP60_06030, A0A5C8HTG4)
